A KEGG organism pathway
Organism: Methylomonas denitrificans (Prokaryotes > Bacteria > other Gammaproteobacteria > Methylomonas)
Derived from the reference map by orthology, which does not show that the pathway is active here.

Genes
  JT25_017040: 5-formyltetrahydrofolate cyclo-ligase [K01934; EC 6.3.3.2]
  JT25_010000: dihydrofolate reductase [K00287; EC 1.5.1.3]
  glyA (JT25_018040): serine hydroxymethyltransferase [K00600; EC 2.1.2.1]
  JT25_008720: thymidylate synthase [K00560; EC 2.1.1.45]
  JT25_010155: methionine synthase [K00548; EC 2.1.1.13]

Name of this pathway: Folate transport and metabolism - Methylomonas denitrificans
KEGG pathway mdn04981
Class: Organismal Systems > Digestive system
